Organism: Oryza nivara
Source: PlantRegMap
Method: promoter scan with the factor's binding motif, no further support

Genes with the motif in their promoter (349):
EPlONIG00000001171, EPlONIG00000001811, ONIVA01G00920, ONIVA01G02580, ONIVA01G03390, ONIVA01G03730, ONIVA01G03740, ONIVA01G05370, ONIVA01G07150, ONIVA01G09220, ONIVA01G09410, ONIVA01G09860, ONIVA01G12210, ONIVA01G15470, ONIVA01G16630, ONIVA01G16670, ONIVA01G20920, ONIVA01G22270, ONIVA01G22650, ONIVA01G22790, ONIVA01G22940, ONIVA01G25740, ONIVA01G25820, ONIVA01G26150, ONIVA01G28300,
ONIVA01G28420, ONIVA01G28540, ONIVA01G29650, ONIVA01G30770, ONIVA01G31020, ONIVA01G31200, ONIVA01G35270, ONIVA01G37350, ONIVA01G38670, ONIVA01G38850, ONIVA01G41850, ONIVA01G42870, ONIVA01G43920, ONIVA01G45950, ONIVA01G47700, ONIVA01G49380, ONIVA01G51310, ONIVA01G51910, ONIVA02G05230, ONIVA02G07010, ONIVA02G09110, ONIVA02G09750, ONIVA02G10890, ONIVA02G13030, ONIVA02G13520,
ONIVA02G15900, ONIVA02G15930, ONIVA02G15940, ONIVA02G18620, ONIVA02G20450, ONIVA02G20850, ONIVA02G22140, ONIVA02G23210, ONIVA02G26560, ONIVA02G28820, ONIVA02G31640, ONIVA02G34480, ONIVA02G34490, ONIVA02G35000, ONIVA02G35210, ONIVA02G35220, ONIVA02G38640, ONIVA02G39800, ONIVA02G40110, ONIVA03G00830, ONIVA03G02800, ONIVA03G03030, ONIVA03G03910, ONIVA03G04050, ONIVA03G04290,
ONIVA03G05480, ONIVA03G07480, ONIVA03G08200, ONIVA03G09940, ONIVA03G11480, ONIVA03G12470, ONIVA03G13190, ONIVA03G15640, ONIVA03G15680, ONIVA03G16180, ONIVA03G16520, ONIVA03G17120, ONIVA03G17480, ONIVA03G17950, ONIVA03G22120, ONIVA03G23140, ONIVA03G23450, ONIVA03G27930, ONIVA03G29510, ONIVA03G29650, ONIVA03G33190, ONIVA03G33440, ONIVA03G33480, ONIVA03G34450, ONIVA03G34900,
ONIVA03G35060, ONIVA03G35880, ONIVA03G38450, ONIVA04G01050, ONIVA04G01340, ONIVA04G01530, ONIVA04G01860, ONIVA04G01920, ONIVA04G03160, ONIVA04G04600, ONIVA04G04880, ONIVA04G05590, ONIVA04G06610, ONIVA04G06640, ONIVA04G06650, ONIVA04G08690, ONIVA04G09640, ONIVA04G09680, ONIVA04G11280, ONIVA04G11660, ONIVA04G12550, ONIVA04G14750, ONIVA04G15800, ONIVA04G15850, ONIVA04G17220,
ONIVA04G17630, ONIVA04G17670, ONIVA04G19510, ONIVA04G20590, ONIVA04G22980, ONIVA04G27210, ONIVA04G29140, ONIVA04G29820, ONIVA05G00720, ONIVA05G03160, ONIVA05G03550, ONIVA05G03800, ONIVA05G04120, ONIVA05G04540, ONIVA05G06050, ONIVA05G06500, ONIVA05G06580, ONIVA05G07480, ONIVA05G08410, ONIVA05G08530, ONIVA05G10330, ONIVA05G10380, ONIVA05G11180, ONIVA05G14520, ONIVA05G14550,
ONIVA05G16110, ONIVA05G16210, ONIVA05G16690, ONIVA05G17100, ONIVA05G17450, ONIVA05G19120, ONIVA05G20220, ONIVA05G20280, ONIVA05G23770, ONIVA05G24750, ONIVA05G26820, ONIVA05G28480, ONIVA05G29370, ONIVA06G00160, ONIVA06G00950, ONIVA06G04580, ONIVA06G06990, ONIVA06G07180, ONIVA06G07230, ONIVA06G07800, ONIVA06G08770, ONIVA06G08780, ONIVA06G10050, ONIVA06G10830, ONIVA06G10900,
ONIVA06G11830, ONIVA06G11970, ONIVA06G11990, ONIVA06G12840, ONIVA06G14730, ONIVA06G16240, ONIVA06G16340, ONIVA06G17730, ONIVA06G18570, ONIVA06G19070, ONIVA06G22180, ONIVA06G22300, ONIVA06G23460, ONIVA06G23630, ONIVA06G23700, ONIVA06G24140, ONIVA06G24530, ONIVA06G27490, ONIVA06G28230, ONIVA06G28430, ONIVA06G29130, ONIVA06G29250, ONIVA06G29410, ONIVA06G30350, ONIVA06G30640,
ONIVA06G31280, ONIVA06G31530, ONIVA07G01580, ONIVA07G01720, ONIVA07G02890, ONIVA07G02970, ONIVA07G03120, ONIVA07G03590, ONIVA07G04940, ONIVA07G05590, ONIVA07G07240, ONIVA07G08400, ONIVA07G08410, ONIVA07G09260, ONIVA07G09380, ONIVA07G09390, ONIVA07G10380, ONIVA07G10750, ONIVA07G11160, ONIVA07G12340, ONIVA07G12360, ONIVA07G12520, ONIVA07G13230, ONIVA07G13370, ONIVA07G14800,
ONIVA07G14840, ONIVA07G16910, ONIVA07G17050, ONIVA07G17070, ONIVA07G19650, ONIVA07G21770, ONIVA07G22480, ONIVA08G03170, ONIVA08G03400, ONIVA08G04120, ONIVA08G04180, ONIVA08G05860, ONIVA08G07840, ONIVA08G08540, ONIVA08G10110, ONIVA08G11570, ONIVA08G11640, ONIVA08G13550, ONIVA08G14950, ONIVA08G16420, ONIVA08G16810, ONIVA08G16910, ONIVA08G17310, ONIVA08G17560, ONIVA08G18830,
ONIVA08G18860, ONIVA08G20560, ONIVA08G24170, ONIVA08G24280, ONIVA08G25470, ONIVA08G25560, ONIVA08G26380, ONIVA09G00310, ONIVA09G00960, ONIVA09G01200, ONIVA09G04130, ONIVA09G04680, ONIVA09G04770, ONIVA09G06190, ONIVA09G09940, ONIVA09G10290, ONIVA09G12270, ONIVA09G12450, ONIVA09G12930, ONIVA09G13730, ONIVA09G13930, ONIVA09G15460, ONIVA09G17840, ONIVA09G17910, ONIVA09G18840,
ONIVA09G19220, ONIVA09G19750, ONIVA09G20460, ONIVA09G20650, ONIVA10G00580, ONIVA10G01360, ONIVA10G01540, ONIVA10G03230, ONIVA10G03600, ONIVA10G04600, ONIVA10G04990, ONIVA10G07860, ONIVA10G08220, ONIVA10G08430, ONIVA10G08940, ONIVA10G09000, ONIVA10G09070, ONIVA10G09190, ONIVA10G09220, ONIVA10G09240, ONIVA10G09250, ONIVA10G09920, ONIVA10G12370, ONIVA10G13200, ONIVA10G14010,
ONIVA10G14020, ONIVA10G14290, ONIVA10G15150, ONIVA10G15890, ONIVA10G16670, ONIVA10G18350, ONIVA10G19860, ONIVA10G19870, ONIVA11G00210, ONIVA11G00990, ONIVA11G01790, ONIVA11G04390, ONIVA11G06160, ONIVA11G06340, ONIVA11G07810, ONIVA11G07820, ONIVA11G08190, ONIVA11G09780, ONIVA11G10990, ONIVA11G11530, ONIVA11G13510, ONIVA11G14750, ONIVA11G14840, ONIVA11G16560, ONIVA11G16880,
ONIVA11G16910, ONIVA11G17420, ONIVA11G20800, ONIVA11G21150, ONIVA12G00440, ONIVA12G00670, ONIVA12G00790, ONIVA12G01260, ONIVA12G03000, ONIVA12G03420, ONIVA12G04380, ONIVA12G04390, ONIVA12G06030, ONIVA12G07950, ONIVA12G08850, ONIVA12G10900, ONIVA12G11440, ONIVA12G13190, ONIVA12G13570, ONIVA12G13800, ONIVA12G15920, ONIVA12G16150, ONIVA12G16870, ONIVA12G17040

Regulon: ONIVA04G19250 targets
